Organism: Urechidicola croceus. Proteins placed by automatic annotation (unreviewed entries).

Sub-pathway: glycine from L-serine
Step 1 of 1: glycine hydroxymethyltransferase (EC 2.1.2.1). Genes: glyA (LPB138_03785, A0A1D8P5K8)
  (6R)-5,10-methylene-5,6,7,8-tetrahydrofolate + glycine + H2O = (6S)-5,6,7,8-tetrahydrofolate + L-serine [RHEA:15481]

Pathway: glycine biosynthesis (amino-acid biosynthesis) in Urechidicola croceus.
